One subsystem of EMBL GEMs Marinomonas polaris DSM 16579, a genome-scale metabolic model of Marinomonas polaris DSM 16579: 3 reactions and 4 genes.
The model file names no subsystems; reactions are grouped by the subsystem or pathway that their identifiers have in BiGG, VMH, KEGG or MetaCyc, so a group may be only a fragment of its pathway.

1. Alcohol dehydrogenase  glycerol  NADP, EC 1.1.1.72
   D-Glyceraldehyde + H+ + NADPH -> Glycerol + NADP+  (cytosol)
   Genes: WP_072839118.1

2. Dihydroxyacetone kinase, EC 2.7.1.29
   ATP + Dihydroxyacetone -> ADP + Dihydroxyacetone phosphate + H+  (cytosol)
   Genes: WP_072838287.1

3. D-Glyceraldehyde dehydrogenase, EC 1.2.1.3
   D-Glyceraldehyde + H2O + NAD+ -> (R)-Glycerate + 2 H+ + NADH  (cytosol)
   Genes: WP_072838662.1 or WP_072839725.1

Genes: WP_072839118.1, WP_072838287.1, WP_072838662.1, WP_072839725.1

Subsystem: Glycerolipid metabolism